Organism: Lonicera japonica
Source: MapMan bin assignment (PLAZA 5.0)

Catalytic protein (2):
Lj4A88T35, Lj6A384T15

MapMan bin: Lipid metabolism > fatty acid biosynthesis > endoplasmic reticulum-localized fatty acid elongase (FAE) system > very long chain fatty acid elongation
Identifier: 5.1.6.2
Parent bin: Lipid metabolism > fatty acid biosynthesis > endoplasmic reticulum-localized fatty acid elongase (FAE) system
Child terms with annotated genes: Lipid metabolism > fatty acid biosynthesis > endoplasmic reticulum-localized fatty acid elongase (FAE) system > very long chain fatty acid elongation > catalytic protein (CER2) (2)
